Organism: Diplocarpon coronariae. Proteins placed by automatic annotation (unreviewed entries).

Other members. Genes: B2J93_6925 (A0A218YVR2), B2J93_5613 (A0A218Z4T5)

Pathway: protein sumoylation (protein modification) in Diplocarpon coronariae.
